7,8-dihydroneopterin triphosphate biosynthesis in Komagataeibacter saccharivorans

Class: Cofactor biosynthesis. Proteins placed by automatic annotation (unreviewed entries).

Sub-pathway: 7,8-dihydroneopterin triphosphate from GTP
Step 1 of 1: GTP cyclohydrolase I (EC 3.5.4.16). Genes: folE (CD178_01425, A0A347WBG0)
  GTP + H2O = 7,8-dihydroneopterin 3'-triphosphate + formate + H(+) [RHEA:17473]
